Organism: Rattus norvegicus (translated from human by orthology)
Evidence: text mining, prediction, high-throughput screens or automatic expansion of pathway diagrams; not curated as such by hand

Text-mined or predicted regulation:
- Transcription factors without a cited paper, each regulates transcription of [this gene product]: A0A8I5ZMQ8, A6IHU9, Foxa1, Gata3, Prdm14 [PAZAR, DoRothEA confidence D]; A6K2T4 [ReMap, DoRothEA confidence D]; Fos [JASPAR, PAZAR, DoRothEA confidence C]

Target: A0A8I6AP85
Identifier: A0A8I6AP85